One subsystem of Gut microbiome atlas model msp_1037, a genome-scale metabolic model of unclassified Clostridiales 2 (metagenomic species pangenome msp_1037): 55 reactions.
The model file names no subsystems; reactions are grouped by the subsystem or pathway that their identifiers have in BiGG, VMH, KEGG or MetaCyc, so a group may be only a fragment of its pathway.

1. UDPglucose pyrophosphohydrolase, EC 3.6.1.8, 3.6.1.9, 3.6.1.45
   H2O + UDP-glucose -> Glucose-1-phosphate + UMP  (cytosol)

2. ATP:nucleoside-phosphate phosphotransferase, EC 2.7.4.4, 2.7.4.14, 2.7.4.22, 2.7.4.-
   ATP + UMP <-> ADP + UDP  (cytosol)

3. Uridine 5'-monophosphate phosphohydrolase, EC 3.1.3.5, 3.1.3.5
   H2O + UMP -> Phosphate + H+ + Uridine  (cytosol)

4. ATP:uridine 5'-phosphotransferase, EC 2.7.1.48
   ATP + Uridine -> ADP + UMP  (cytosol)

5. Orotidine-5'-phosphate carboxy-lyase, EC 4.1.1.23
   H+ + Orotidylic acid <-> CO2 + UMP  (cytosol)

6. UTP:uridine 5'-phosphotransferase, EC 2.7.1.48
   UTP + Uridine -> UDP + UMP  (cytosol)

7. GTP:uridine 5'-phosphotransferase, EC 2.7.1.48
   GTP + Uridine -> GDP + UMP  (cytosol)

8. ITP:uridine 5'-phosphotransferase, EC 2.7.1.48
   ITP + Uridine -> IDP + UMP  (cytosol)

9. Uridine ribohydrolase, EC 3.2.2.3, 3.2.2.8
   H2O + Uridine <-> Uracil + D-Ribose  (cytosol)

10. 5,6-Dihydrouracil:NAD+ oxidoreductase, EC 1.3.1.1
   NADH + H+ + Uracil -> NAD + Hydrouracil  (cytosol)

11. Uracil hydro-lyase (adding D-ribose 5-phosphate), EC 4.2.1.70
   Uracil + ribose-5-phosphate -> H2O + Pseudouridine 5'-phosphate  (cytosol)

12. Uridine:orthophosphate ribosyltransferase, EC 2.4.2.2, 2.4.2.3
   Phosphate + H+ + Uridine <-> Uracil + Ribose 1-phosphate  (cytosol)

13. deoxyuridine:orthophosphate 2-deoxy-D-ribosyltransferase, EC 2.4.2.1, 2.4.2.4, 2.4.2.23, 2.4.2.2
   Phosphate + H+ + Deoxyuridine <-> Uracil + deoxyribose-1-phosphate  (cytosol)

14. Thymidine:orthophosphate deoxyribosyltransferase, EC 2.4.2.4
   Phosphate + H+ + Thymidine <-> Thymine + deoxyribose-1-phosphate  (cytosol)

15. 5,6-Dihydrothymine:NAD+ oxidoreductase, EC 1.3.1.1
   NADH + H+ + Thymine -> NAD + Dihydrothymine  (cytosol)

16. Cytidine:orthophosphate alpha-D-ribosyltransferase, EC 2.4.2.2
   Phosphate + H+ + Cytidine <-> Cytosine + Ribose 1-phosphate  (cytosol)

17. Cytidine-5'-monophosphate phosphoribo(deoxyribo)hydrolase, EC 3.2.2.10
   H2O + CMP <-> ribose-5-phosphate + Cytosine  (cytosol)

18. Cytidine ribohydrolase, EC 3.2.2.8
   H2O + Cytidine <-> D-Ribose + Cytosine  (cytosol)

19. dGTP:uridine 5'-phosphotransferase, EC 2.7.1.48
   dGTP + Uridine -> UMP + dGDP  (cytosol)

20. dUTP:uridine 5'-phosphotransferase, EC 2.7.1.48
   Uridine + dUTP -> UMP + dUDP  (cytosol)

21. ATP:dTMP phosphotransferase, EC 2.7.4.4, 2.7.4.9
   ATP + dUMP <-> ADP + dUDP  (cytosol)

22. Cytidine-5'-monophosphate phosphohydrolase, EC 3.1.3.5, 3.1.3.5
   H2O + CMP -> Phosphate + H+ + Cytidine  (cytosol)

23. ATP:cytidine 5'-phosphotransferase, EC 2.7.1.48
   ATP + Cytidine -> ADP + CMP  (cytosol)

24. UTP:cytidine 5'-phosphotransferase, EC 2.7.1.48
   UTP + Cytidine -> UDP + CMP  (cytosol)

25. GTP:cytidine 5'-phosphotransferase, EC 2.7.1.48
   GTP + Cytidine -> GDP + CMP  (cytosol)

26. ITP:cytidine 5'-phosphotransferase, EC 2.7.1.48
   ITP + Cytidine -> CMP + IDP  (cytosol)

27. Cytidine aminohydrolase, EC 3.5.4.5
   H2O + H+ + Cytidine -> NH3 + Uridine  (cytosol)

28. dGTP:cytidine 5'-phosphotransferase, EC 2.7.1.48
   dGTP + Cytidine -> CMP + dGDP  (cytosol)

29. dUTP:cytidine 5'-phosphotransferase, EC 2.7.1.48
   dUTP + Cytidine -> CMP + dUDP  (cytosol)

30. ATP:CMP phosphotransferase, EC 2.7.4.14
   ATP + CMP <-> ADP + CDP  (cytosol)

31. Carbon-dioxide:L-glutamine amido-ligase (ADP-forming,, EC 6.3.5.5
   H2O + 2 ATP + L-Glutamine + H2CO3 -> 2 ADP + Phosphate + L-Glutamate + H+ + Carbamoylphosphate  (cytosol)

32. Carbamoyl-phosphate:L-aspartate carbamoyltransferase, EC 2.1.3.2
   L-Aspartate + Carbamoylphosphate -> Phosphate + 2 H+ + N-Carbamoyl-L-aspartate  (cytosol)

33. (S)-Dihydroorotate amidohydrolase, EC 3.5.2.3
   H2O + S-Dihydroorotate <-> H+ + N-Carbamoyl-L-aspartate  (cytosol)

34. P1,P4-Bis(5'-nucleosyl)-tetraphosphate nucleotidohydrolase, EC 3.6.1.17
   H2O + UppppU -> UTP + UMP  (cytosol)

35. UTP:ammonia ligase(ADP-forming), EC 6.3.4.2
   ATP + NH3 + UTP <-> ADP + Phosphate + CTP + 2 H+  (cytosol)

36. CTP pyrophosphohydrolase, EC 3.6.1.8
   H2O + CTP -> PPi + CMP  (cytosol)

37. UTP:ammonia ligase(ADP-forming), EC 6.3.4.2
   H2O + ATP + L-Glutamine + UTP -> ADP + Phosphate + L-Glutamate + CTP + 2 H+  (cytosol)

38. Uridine triphosphate pyrophosphohydrolase, EC 3.6.1.8, 3.6.1.19
   H2O + UTP -> PPi + UMP  (cytosol)

39. Ribonucleotide reductase: UTP, EC 1.17.4.2
   UTP + trdrd -> H2O + dUTP + trdox  (cytosol)

40. dUTP nucleotidohydrolase, EC 3.6.1.19, 3.6.1.23
   H2O + dUTP -> PPi + dUMP  (cytosol)

41. 5'-nucleotidase (dUMP), EC 3.1.3.5, 3.1.3.5
   H2O + dUMP -> Phosphate + H+ + Deoxyuridine  (cytosol)

42. ATP:deoxyuridine 5'-phosphotransferase, EC 2.7.1.21
   ATP + Deoxyuridine -> ADP + dUMP  (cytosol)

43. ATP:dTMP phosphotransferase, EC 2.7.4.12, 2.7.4.9
   ATP + dTMP <-> ADP + dTDP  (cytosol)

44. Deoxycytidine aminohydrolase, EC 3.5.4.14, 3.5.4.5
   H2O + H+ + Deoxycytidine -> NH3 + Deoxyuridine  (cytosol)

45. ATP:pseudouridine 5'-phosphotransferase, EC 2.7.1.83
   ATP + Pseudouridine -> ADP + Pseudouridine 5'-phosphate  (cytosol)

46. 2',3'-Cyclic UMP 3'-nucleotidohydrolase, EC 3.1.4.16
   H2O + 2',3'-Cyclic UMP -> 3'-UMP  (cytosol)

47. Uridine 3'-monophosphate phosphohydrolase, EC 3.1.3.6
   H2O + 3'-UMP -> Phosphate + H+ + Uridine  (cytosol)

48. 2',3'-Cyclic CMP 3'-nucleotidohydrolase, EC 3.1.4.16
   H2O + 2',3'-Cyclic CMP -> 3'-CMP  (cytosol)

49. Cytidine 3'-phosphate phosphohydrolase, EC 3.1.3.6
   H2O + 3'-CMP -> Phosphate + H+ + Cytidine  (cytosol)

50. TRDR, EC 1.6.4.5, 1.8.1.9
   NADP + trdrd -> NADPH + H+ + trdox  (cytosol)

51. 2'-Deoxyuridine 5'-diphosphate:oxidized-thioredoxin, EC 1.17.4.1
   UDP + trdrd -> H2O + dUDP + trdox  (cytosol)

52. (S)-Dihydroorotate:oxygen oxidoreductase, EC 1.3.3.1, 1.3.99.11
   O2 + S-Dihydroorotate -> H2O2 + Orotate  (cytosol)

53. (S)-Dihydroorotate:(acceptor) oxidoreductase, EC 1.3.1.14, 1.3.99.11, 1.3.3.2
   NADH + H+ + Orotate -> NAD + S-Dihydroorotate  (cytosol)

54. (S)-dihydroorotate:quinone oxidoreductase, EC 1.3.5.2
   S-Dihydroorotate + Chinone -> Orotate + Quinol  (cytosol)

55. Orotidine-5'-phosphate:pyrophosphate phosphoribosyltransferase, EC 2.4.2.10
   PRPP + Orotate -> PPi + Orotidylic acid  (cytosol)

Subsystem: Pyrimidine metabolism